DTTP biosynthesis in Desulfosporosinus meridiei DSM 13257

Class: Pyrimidine metabolism. Proteins placed by automatic annotation (unreviewed entries).

Member: thymidylate synthase (FAD) (EC 2.1.1.148). Genes: thyX (Desmer_0226, J7IL93)
  dUMP + (6R)-5,10-methylene-5,6,7,8-tetrahydrofolate + NADPH + H(+) = dTMP + (6S)-5,6,7,8-tetrahydrofolate + NADP(+) [RHEA:29043]
